Na+-translocating Fd:NADH oxidoreductase in Microbulbifer agarilyticus GP101

Genome GCF_001999945.1 (Gammaproteobacteria); 6 of 6 orthologous groups present.

- RnfA, Na+-translocating ferredoxin:NAD+ oxidoreductase RNF, RnfA subunit (COG4657; EC 7.2.1.2): Mag101_RS14020 (WP_010132630.1, 191 aa)
  2 reduced [2Fe-2S]-[ferredoxin] + Na(+)(in) + NAD(+) + H(+) = 2 oxidized [2Fe-2S]-[ferredoxin] + Na(+)(out) + NADH
- RnfB, Na+-translocating ferredoxin:NAD+ oxidoreductase RNF, RnfB subunit (COG2878; EC 7.2.1.2): Mag101_RS14025 (WP_077406312.1, 202 aa)
  2 reduced [2Fe-2S]-[ferredoxin] + Na(+)(in) + NAD(+) + H(+) = 2 oxidized [2Fe-2S]-[ferredoxin] + Na(+)(out) + NADH
- RnfC, Na+-translocating ferredoxin:NAD+ oxidoreductase  RNF, RnfC subunit (COG4656; EC 7.2.1.2): Mag101_RS14030 (WP_232325036.1, 725 aa)
  2 reduced [2Fe-2S]-[ferredoxin] + Na(+)(in) + NAD(+) + H(+) = 2 oxidized [2Fe-2S]-[ferredoxin] + Na(+)(out) + NADH
- RnfD, Na+-translocating ferredoxin:NAD+ oxidoreductase  RNF, RnfD subunit (COG4658; EC 7.2.1.2): Mag101_RS14035 (WP_077406314.1, 350 aa)
  2 reduced [2Fe-2S]-[ferredoxin] + Na(+)(in) + NAD(+) + H(+) = 2 oxidized [2Fe-2S]-[ferredoxin] + Na(+)(out) + NADH
- RnfE, Na+-translocating ferredoxin:NAD+ oxidoreductase  RNF, RnfE subunit (COG4660; EC 7.2.1.2): Mag101_RS14045 (WP_077406320.1, 237 aa)
  2 reduced [2Fe-2S]-[ferredoxin] + Na(+)(in) + NAD(+) + H(+) = 2 oxidized [2Fe-2S]-[ferredoxin] + Na(+)(out) + NADH
- RnfG, Na+-translocating ferredoxin:NAD+ oxidoreductase RNF, RnfG subunit (COG4659; EC 7.2.1.2): Mag101_RS14040 (WP_077406317.1, 231 aa)
  2 reduced [2Fe-2S]-[ferredoxin] + Na(+)(in) + NAD(+) + H(+) = 2 oxidized [2Fe-2S]-[ferredoxin] + Na(+)(out) + NADH
